# Phototransduction - fly - Physeter macrocephalus (sperm whale)
KEGG pathway pcad04745
Organism: Physeter macrocephalus (sperm whale) (Eukaryotes > Animals > Mammals > Artiodactyla)
The steps and any description are KEGG's general ones. This genome's genes are matched to them by orthology.
Class: Organismal Systems > Sensory system

Phototransduction is the process that converts the signal of light (photons) into a change of membrane potential in photoreceptor cells. Drosophila visual signaling is initiated with the activation of rhodopsin by light. Rhodopsin is composed of a protein, opsin, covalently linked to a chromophore, 3-hydroxy-11-cis-retinal. Upon absorption of a light photon the chromophore is isomerized from the 11-cis to the all-trans configuration which induces a structural change that activates the opsin. This photoconversion activates heterotrimeric Gq protein via GTP-GDP exchange, releasing the G(alpha)q subunit. G(alpha)q activates PLC, generating InsP3 and DAG from PIP2. DAG may further release polyunsaturated fatty acids (PUFAs) via action of DAG lipase. This reaction leads to the opening of cation-selective channels (trp and trpl genes) and causes the depolarization of the photoreceptor cells. The transduction proteins rhodopsin, G(alpha)q, PLC, PKC, TRP, and TRPL are coordinated by a polymer of INAD scaffold proteins.

## Interactions and regulation (reference wiring, genes placed by orthology)
CALM1 group (CALM1, CALM3, CALML4, 102977506 [CALM], 102988232 [CALM], 102996886 [CALM], 129392645 [CALM]) binds MYO3B/MYO3A.
MYO3B/MYO3A binds ACTG1/102988905 [ACTB_G1]/112063645 [ACTB_G1].
102979158 [GNAQ] activates PLCB3 group (PLCB3, PLCB1, PLCB2, PLCB4).
PLCB3 group activates Diacylglycerol and D-myo-Inositol 1,4,5-trisphosphate.
Diacylglycerol activates PRKCA.
PRKCA activates TRPC4 by phosphorylation.
Arachidonate activates TRPC4.
Calcium cation activates PRKCA.
Calcium cation binds CALM1 group.
Calcium cation acts indirectly on TRPC4.

## Genes
GRK3 (102978788): beta-adrenergic receptor kinase 2 [K00910; EC 2.7.11.15]
GRK2 (102996848): beta-adrenergic receptor kinase 1 isoform X1 [K00910; EC 2.7.11.15]
114485015: beta-adrenergic receptor kinase 2-like [K00910; EC 2.7.11.15]
CALM1 (102976671): calmodulin-1 [K02183]
102977506: uncharacterized protein LOC102977506 [K02183]
102988232: calmodulin-alpha [K02183]
CALM3 (102988309): calmodulin-3 [K02183]
CALML4 (102993731): calmodulin-like protein 4 isoform X1 [K02183]
102996886: calmodulin-1-like [K02183]
129392645: neo-calmodulin-like [K02183]
PRKCA (102974888): protein kinase C alpha type [K02677; EC 2.7.11.13]
CAMK2B (102980540): calcium/calmodulin-dependent protein kinase type II subunit beta isoform X1 [K04515; EC 2.7.11.17]
CAMK2D (102988954): calcium/calmodulin-dependent protein kinase type II subunit delta isoform X25 [K04515; EC 2.7.11.17]
CAMK2G (102994812): calcium/calmodulin-dependent protein kinase type II subunit gamma isoform X2 [K04515; EC 2.7.11.17]
CAMK2A (102995187): calcium/calmodulin-dependent protein kinase type II subunit alpha [K04515; EC 2.7.11.17]
102979158: guanine nucleotide-binding protein G(q) subunit alpha [K04634]
TRPC4 (102996674): transient receptor potential cation channel subfamily C member 4 [K04967]
ACTG1 (102988048): actin, cytoplasmic 2 [K05692]
102988905: actin, cytoplasmic 1 [K05692]
112063645: actin, cytoplasmic 1 isoform X2 [K05692]
PLCB3 (102974165): 1-phosphatidylinositol 4,5-bisphosphate phosphodiesterase beta-3 [K05858; EC 3.1.4.11]
PLCB1 (102983015): 1-phosphatidylinositol 4,5-bisphosphate phosphodiesterase beta-1 isoform X1 [K05858; EC 3.1.4.11]
PLCB2 (102985636): 1-phosphatidylinositol 4,5-bisphosphate phosphodiesterase beta-2 [K05858; EC 3.1.4.11]
PLCB4 (102995357): 1-phosphatidylinositol 4,5-bisphosphate phosphodiesterase beta-4 isoform X2 [K05858; EC 3.1.4.11]
MYO3B (102973813): myosin-IIIb [K08834; EC 2.7.11.1]
MYO3A (102988914): myosin-IIIa isoform X5 [K08834; EC 2.7.11.1]
DAGLB (102989828): diacylglycerol lipase-beta [K13806; EC 3.1.1.116]
102995622: diacylglycerol lipase-alpha [K13806; EC 3.1.1.116]
PPEF1 (102990154): serine/threonine-protein phosphatase with EF-hands 1 [K13807; EC 3.1.3.16]
PPEF2 (102996070): serine/threonine-protein phosphatase with EF-hands 2 isoform X1 [K13807; EC 3.1.3.16]
